Glycolipid desaturation

Organism: Manihot esculenta
Source: Plant Reactome R-MES-1119300

Inferred computationally, by protein orthology, from the curated rice pathway; names of forms and residue numbers follow that pathway's proteins.

Parent pathway: Fatty acid and lipid metabolism

Steps, following the curated links (steps without a link are placed after those that make their inputs):

Reaction 1: 18:1-16:1-MGDG->18:2-16:1-MGDG
Equation: 18:1-16:1-MGDG → 18:2-16:1-MGDG
Location: cytosol
Catalyst: Omega-6-fatty acid desaturase, omega-6 fatty acid desaturase activity
Where:
  Omega-6-fatty acid desaturase = any of Homologues of fatty acid desaturase (LOC_OS07G23410.1), Homologues of omega-6 fatty acid desaturase (LOC_OS08G34220.1)
  Homologues of fatty acid desaturase (LOC_OS07G23410.1) = any of LOC110621802, LOC110622513, LOC110621646
  Homologues of omega-6 fatty acid desaturase (LOC_OS08G34220.1) = any of Manes.06G036500.v8.1, LOC110607377
Leads to: step 2

Reaction 2: 18:2-16:1-MGDG->18:3-16:1-MGDG
Equation: 18:2-16:1-MGDG → 18:3-16:1-MGDG
Location: cytosol
Catalyst: Omega-3 fatty acid desaturase, omega-3 fatty acid desaturase activity (EC 1.14.99)
Where:
  Omega-3 fatty acid desaturase = any of Homologues of omega-3 fatty acid desaturase (LOC_OS07G49310.1), Homologues of omega-3 fatty acid desaturase (LOC_OS11G01340.1)
  Homologues of omega-3 fatty acid desaturase (LOC_OS07G49310.1) = any of LOC110620027, LOC110624941, LOC110619516
  Homologues of omega-3 fatty acid desaturase (LOC_OS11G01340.1) = any of LOC110613473, LOC110619524
Leads to: step 3

Reaction 3: 18:3-16:1-MGDG->18:3-16:2-MGDG
Equation: 18:3-16:1-MGDG → 18:3-16:2-MGDG
Location: cytosol
Catalyst: Omega-6-fatty acid desaturase, omega-6 fatty acid desaturase activity
Leads to: step 8

Reaction 4: 18:2-16:1-MGDG->18:2-16:2-MGDG
Equation: 18:2-16:1-MGDG → 18:2-16:2-MGDG
Location: cytosol
Catalyst: Omega-6-fatty acid desaturase, omega-6 fatty acid desaturase activity
Leads to: step 9

Reaction 5: 18:1-16:1-MGDG->18:1-16:2-MGDG
Equation: 18:1-16:1-MGDG → 18:1-16:2-MGDG
Location: cytosol
Catalyst: Omega-6-fatty acid desaturase, omega-6 fatty acid desaturase activity
Leads to: step 10, step 6

Reaction 6: 18:1-16:2-MGDG->18:2-16:2-MGDG
Equation: 18:1-16:2-MGDG → 18:2-16:2-MGDG
Location: cytosol
Catalyst: Omega-6-fatty acid desaturase, omega-6 fatty acid desaturase activity
Leads to: step 9, step 7

Reaction 7: 18:2-16:2-MGDG->18:3-16:2-MGDG
Equation: 18:2-16:2-MGDG → 18:3-16:2-MGDG
Location: cytosol
Catalyst: Omega-3 fatty acid desaturase, omega-3 fatty acid desaturase activity (EC 1.14.99)
Leads to: step 8

Reaction 8: 18:3-16:2-MGDG->18:3-16:3-MGDG
Equation: 18:3-16:2-MGDG → 18:3-16:3-MGDG
Location: cytosol
Catalyst: Omega-3 fatty acid desaturase, omega-3 fatty acid desaturase activity (EC 1.14.99)

Reaction 9: 18:2-16:2-MGDG->18:2-16:3-MGDG
Equation: 18:2-16:2-MGDG → 18:2-16:3-MGDG
Location: cytosol
Catalyst: Omega-3 fatty acid desaturase, omega-3 fatty acid desaturase activity (EC 1.14.99)
Leads to: step 12

Reaction 10: 18:1-16:2-MGDG->18:1-16:3-MGDG
Equation: 18:1-16:2-MGDG → 18:1-16:3-MGDG
Location: cytosol
Catalyst: Omega-3 fatty acid desaturase, omega-3 fatty acid desaturase activity (EC 1.14.99)
Leads to: step 11

Reaction 11: 18:1-16:3-MGDG->18:2-16:3-MGDG
Equation: 18:1-16:3-MGDG → 18:2-16:3-MGDG
Location: cytosol
Catalyst: Omega-6-fatty acid desaturase, omega-6 fatty acid desaturase activity
Leads to: step 12

Reaction 12: 18:2-16:3-MGDG->18:3-16:3-MGDG
Equation: 18:2-16:3-MGDG → 18:3-16:3-MGDG
Location: cytosol
Catalyst: Omega-3 fatty acid desaturase, omega-3 fatty acid desaturase activity (EC 1.14.99)

Reaction 13: 18:1-16:0-MGDG->18:2-16:0-MGDG
Equation: 18:1-16:0-MGDG → 18:2-16:0-MGDG
Location: cytosol
Catalyst: Omega-6-fatty acid desaturase, omega-6 fatty acid desaturase activity
Leads to: step 14

Reaction 14: 18:2-16:0-MGDG->18:3-16:0-MGDG
Equation: 18:2-16:0-MGDG → 18:3-16:0-MGDG
Location: cytosol
Catalyst: Omega-3 fatty acid desaturase, omega-3 fatty acid desaturase activity (EC 1.14.99)

Reaction 15: 18:2-18:2-DGDG->18:3-18:2-DGDG
Equation: 18:2-18:2-DGDG → 18:3-18:2-DGDG
Location: cytosol
Catalyst: Omega-3 fatty acid desaturase, omega-3 fatty acid desaturase activity (EC 1.14.99)
Leads to: step 16

Reaction 16: 18:3-18:2-DGDG->18:3-18:3-DGDG
Equation: 18:3-18:2-DGDG → 18:3-18:3-DGDG
Location: cytosol
Catalyst: Omega-3 fatty acid desaturase, omega-3 fatty acid desaturase activity (EC 1.14.99)

Reaction 17: 18:2-18:2-DGDG->18:2-18:3-DGDG
Equation: 18:2-18:2-DGDG → 18:2-18:3-DGDG
Location: cytosol
Catalyst: Omega-3 fatty acid desaturase, omega-3 fatty acid desaturase activity (EC 1.14.99)
Leads to: step 18

Reaction 18: 18:2-18:3-DGDG->18:3-18:3-DGDG
Equation: 18:2-18:3-DGDG → 18:3-18:3-DGDG
Location: cytosol
Catalyst: Omega-3 fatty acid desaturase, omega-3 fatty acid desaturase activity (EC 1.14.99)

Reaction 19: 18:1-16:0-DGDG->18:2-16:0-DGDG
Equation: 18:1-16:0-DGDG → 18:2-16:0-DGDG
Location: cytosol
Catalyst: Omega-6-fatty acid desaturase, omega-6 fatty acid desaturase activity
Leads to: step 20

Reaction 20: 18:2-16:0-DGDG->18:3-16:0-DGDG
Equation: 18:2-16:0-DGDG → 18:3-16:0-DGDG
Location: cytosol
Catalyst: Omega-3 fatty acid desaturase, omega-3 fatty acid desaturase activity (EC 1.14.99)

Reaction 21: 18:2-18:2-MGDG->18:2-18:3-MGDG
Equation: 18:2-18:2-MGDG → 18:2-18:3-MGDG
Location: cytosol
Catalyst: Omega-3 fatty acid desaturase, omega-3 fatty acid desaturase activity (EC 1.14.99)
Leads to: step 22

Reaction 22: 18:2-18:3-MGDG->18:3-18:3-MGDG
Equation: 18:2-18:3-MGDG → 18:3-18:3-MGDG
Location: cytosol
Catalyst: Omega-3 fatty acid desaturase, omega-3 fatty acid desaturase activity (EC 1.14.99)

Reaction 23: 18:2-18:2-MGDG->18:3-18:2-MGDG
Equation: 18:2-18:2-MGDG → 18:3-18:2-MGDG
Location: cytosol
Catalyst: Omega-3 fatty acid desaturase, omega-3 fatty acid desaturase activity (EC 1.14.99)
Leads to: step 24

Reaction 24: 18:3-18:2-MGDG->18:3-18:3-MGDG
Equation: 18:3-18:2-MGDG → 18:3-18:3-MGDG
Location: cytosol
Catalyst: Omega-3 fatty acid desaturase, omega-3 fatty acid desaturase activity (EC 1.14.99)

Reaction 25: 16:0-18:2-DGDG->16:0-18:3-DGDG
Equation: 16:0-18:2-DGDG → 16:0-18:3-DGDG
Location: cytosol
Catalyst: Omega-3 fatty acid desaturase, omega-3 fatty acid desaturase activity (EC 1.14.99)

Members (10): LOC110607377, LOC110613473, LOC110619516, LOC110619524, LOC110620027, LOC110621646, LOC110621802, LOC110622513, LOC110624941, Manes.06G036500.v8.1